Gut microbiome atlas model msp_1319: Butanoate metabolism
Organism: unclassified Christensenellaceae-Catabacteriaceae (metagenomic species pangenome msp_1319)
6 reactions.
The model file names no subsystems; reactions are grouped by the subsystem or pathway that their identifiers have in BiGG, VMH, KEGG or MetaCyc, so a group may be only a fragment of its pathway.

- NAD + CoA + Butanal -> NADH + H+ + Butyryl-CoA in the cytosol. butyraldehyde:NAD+ oxidoreductase (CoA-acetylating) (EC 1.2.1.10, 1.2.1.57), no gene assigned.
- NADH + H+ + 4-Oxobutanoate -> NAD + 4-Hydroxybutanoate in the cytosol. 4-Hydroxybutanoate:NAD+ oxidoreductase (EC 1.1.1.61), no gene assigned.
- Acetyl-CoA + 4-Hydroxybutanoate <-> Acetate + 4-Hydroxybutyryl-CoA in the cytosol. acetyl-CoA: 4-hydroxybutanoate CoA transferase (EC 2.8.3.-), no gene assigned.
- 4-Hydroxybutyryl-CoA <-> H2O + 3-Butenoyl-CoA in the cytosol. 4-hydroxybutyryl-CoA dehydratase (EC 4.2.1.120), no gene assigned.
- 3-Butenoyl-CoA <-> Crotonyl-CoA in the cytosol. Vinylacetyl-CoA delta3-delta2-isomerase (EC 5.3.3.3), no gene assigned.
- NADH + H+ + DTYL -> NAD + ACTN in the cytosol. Acetoin:NAD+ oxidoreductase (EC 1.1.1.5, 1.1.1.4), no gene assigned.